Organism: Rubrivivax albus. Proteins placed by automatic annotation (unreviewed entries).

Other members. Genes: efp (ENE75_02990, A0A437K0E3)

Pathway: polypeptide chain elongation (protein biosynthesis) in Rubrivivax albus.
